N-acetylneuraminate degradation in Planococcus lenghuensis

Class: Amino-sugar metabolism. Proteins placed by automatic annotation (unreviewed entries).

Sub-pathway: D-fructose 6-phosphate from N-acetylneuraminate
Step 5 of 5: glucosamine-6-phosphate deaminase (EC 3.5.99.6). Genes: nagB (B0X71_18805, A0A1Q2L483)
  alpha-D-glucosamine 6-phosphate + H2O = beta-D-fructose 6-phosphate + NH4(+) [RHEA:12172]
